Ribosome biogenesis in eukaryotes - Providencia stuartii MRSN 2154
KEGG pathway psi03008
Organism: Providencia stuartii MRSN 2154 (Prokaryotes > Bacteria > Enterobacteria > Providencia)
Derived from the reference map by orthology, which does not show that the pathway is active here.
Class: Genetic Information Processing > Translation

Genes
* rnc (S70_03130): ribonuclease III [K03685; EC 3.1.26.3]
* S70_11870: oligoribonuclease [K13288; EC 3.1.-.-]
